L-arginine biosynthesis in Constantimarinum furrinae

Class: Amino-acid biosynthesis. Proteins placed by automatic annotation (unreviewed entries).

Sub-pathway: carbamoyl phosphate from bicarbonate
Step 1 of 1: carbamoyl-phosphate synthase (glutamine-hydrolyzing) (EC 6.3.5.5). Genes: carA (ALE3EI_1503, A0A7G8PUP6)
  hydrogencarbonate + L-glutamine + 2 ATP + H2O = carbamoyl phosphate + L-glutamate + 2 ADP + phosphate + 2 H(+) [RHEA:18633]
  L-glutamine + H2O = L-glutamate + NH4(+) [RHEA:15889]
